# Dact3
Organism: Rattus norvegicus (translated from human by orthology)
Evidence: text mining, prediction, high-throughput screens or automatic expansion of pathway diagrams; not curated as such by hand
Identifier: M0R4J7

Text-mined or predicted regulation:
1. Transcription factors without a cited paper, each regulates transcription of Dact3: A0A8I5ZMQ8, Egr1, Fos, Foxa1, Hnf4a, Tfap2c, Zfp263 [PAZAR, DoRothEA confidence D]; Rad21 [ENCODE-proximal]